# beta-Alanine metabolism - Delphinus delphis (saddleback dolphin)
KEGG pathway ddp00410
Organism: Delphinus delphis (saddleback dolphin) (Eukaryotes > Animals > Mammals > Artiodactyla)
Genes are placed on KEGG's reference pathway by orthology. The organism may not use every step.
Class: Metabolism > Metabolism of other amino acids

[Pyrimidine degradation, uracil => beta-alanine, thymine => 3-aminoisobutanoate (module M00046, complete in this genome)]
1) Uracil <=> 5,6-Dihydrouracil. 5,6-Dihydrouracil + NADP+ <=> Uracil + NADPH + H+ (R00978, EC 1.3.1.2). Catalysed by dihydropyrimidine dehydrogenase (NADP+): DPYD (132434402).
2) 5,6-Dihydrouracil <=> 3-Ureidopropionate. 5,6-Dihydrouracil + H2O <=> 3-Ureidopropionate (R02269, EC 3.5.2.2). Catalysed by dihydropyrimidinase: DPYS (132413205).
3) 3-Ureidopropionate <=> beta-Alanine. 3-Ureidopropionate + H2O <=> beta-Alanine + CO2 + Ammonia (R00905, EC 3.5.1.6). Catalysed by beta-ureidopropionase: UPB1 (132436040).
4) New starting compound: Thymine => (R)-5,6-Dihydrothymine. (R)-5,6-Dihydrothymine + NADP+ <=> Thymine + NADPH + H+ (R01415, EC 1.3.1.2). Catalysed by dihydropyrimidine dehydrogenase (NADP+): DPYD.
5) (R)-5,6-Dihydrothymine => (R)-3-Ureidoisobutyrate. (R)-5,6-Dihydrothymine + H2O <=> (R)-3-Ureidoisobutyrate (R03055, EC 3.5.2.2). Catalysed by dihydropyrimidinase: DPYS.
6) (R)-3-Ureidoisobutyrate => (R)-3-Amino-2-methylpropanoate. (R)-3-Ureidoisobutyrate + H2O <=> (R)-3-Amino-2-methylpropanoate + CO2 + Ammonia (R04666, EC 3.5.1.6). Catalysed by beta-ureidopropionase: UPB1.

[Malonate semialdehyde pathway, propanoyl-CoA => acetyl-CoA (module M00013, partly present)]
1) Propanoyl-CoA <=> Propenoyl-CoA. Electron-transferring flavoprotein + Propanoyl-CoA <=> Reduced electron-transferring flavoprotein + Propenoyl-CoA (R04432, EC 1.3.8.1). Catalysed by butyryl-CoA dehydrogenase: ACADS (132435941). Alternatively: Propanoyl-CoA + Oxygen <=> Propenoyl-CoA + Hydrogen peroxide (R12356, EC 1.3.3.6). Catalysed by acyl-CoA oxidase: ACOX1 (132414028), ACOX3 (132426185).
2) Propenoyl-CoA <=> 3-Hydroxypropionyl-CoA. 3-Hydroxypropionyl-CoA <=> Propenoyl-CoA + H2O (R03045, EC 4.2.1.17). Catalysed by enoyl-CoA hydratase: ECHS1 (132439506); enoyl-CoA hydratase / 3-hydroxyacyl-CoA dehydrogenase / 3,2-trans-enoyl-CoA isomerase: EHHADH (132424863); enoyl-CoA hydratase / long-chain 3-hydroxyacyl-CoA dehydrogenase: HADHA (132435067).
3) 3-Hydroxypropionyl-CoA <=> 3-Hydroxypropanoate. 3-Hydroxypropanoate + CoA <=> 3-Hydroxypropionyl-CoA + H2O (R03158, EC 3.1.2.4). Catalysed by 3-hydroxyisobutyryl-CoA hydrolase: HIBCH (132428490).
4) 3-Hydroxypropanoate <=> 3-Oxopropanoate. Reaction R01608. No gene is listed for this step.
5) 3-Oxopropanoate => Acetyl-CoA. 3-Oxopropanoate + CoA + NAD+ <=> Acetyl-CoA + CO2 + NADH + H+ (R00705, EC 1.2.1.18, 1.2.1.27). Catalysed by malonate-semialdehyde dehydrogenase (acetylating) / methylmalonate-semialdehyde dehydrogenase: ALDH6A1 (132420125). Alternatively: 3-Oxopropanoate + CoA + NADP+ <=> Acetyl-CoA + CO2 + NADPH + H+ (R00706, EC 1.2.1.18). Catalysed by malonate-semialdehyde dehydrogenase (acetylating) / methylmalonate-semialdehyde dehydrogenase: ALDH6A1.

[Further reactions]
* beta-Alanine <=> 3-Oxopropanoate. beta-Alanine + 2-Oxoglutarate <=> 3-Oxopropanoate + L-Glutamate (R00908, EC 2.6.1.19). Catalysed by 4-aminobutyrate aminotransferase / (S)-3-amino-2-methylpropionate transaminase: ABAT (132437992).
* beta-Alanine <=> beta-Alanyl-L-lysine. ATP + L-Lysine + beta-Alanine <=> ADP + Orthophosphate + beta-Alanyl-L-lysine (R00910, EC 6.3.2.11). Catalysed by carnosine synthase: CARNS1 (132430123).
* beta-Alanine => beta-Alanyl-L-arginine. ATP + L-Arginine + beta-Alanine <=> ADP + Orthophosphate + beta-Alanyl-L-arginine (R00912, EC 6.3.2.11). Catalysed by carnosine synthase: CARNS1.
* beta-Alanine => Carnosine. ATP + L-Histidine + beta-Alanine <=> ADP + Orthophosphate + Carnosine (R01164, EC 6.3.2.11). Catalysed by carnosine synthase: CARNS1.
* Carnosine => beta-Alanine + L-Histidine. Carnosine + H2O <=> beta-Alanine + L-Histidine (R01166, EC 3.4.13.18, 3.4.13.20). Catalysed by beta-Ala-His dipeptidase: CNDP1 (132436351); cytosolic nonspecific dipeptidase: CNDP2 (132436348).
* beta-Alanine => beta-Alanyl-N(pi)-methyl-L-histidine. ATP + N(pi)-Methyl-L-histidine + beta-Alanine <=> ADP + Orthophosphate + beta-Alanyl-N(pi)-methyl-L-histidine (R03286, EC 6.3.2.11). Catalysed by carnosine synthase: CARNS1.
* beta-Alanyl-N(pi)-methyl-L-histidine => beta-Alanine. beta-Alanyl-N(pi)-methyl-L-histidine + H2O <=> beta-Alanine + N(pi)-Methyl-L-histidine (R03288, EC 3.4.13.20). Catalysed by beta-Ala-His dipeptidase: CNDP1.
* L-Aspartate => beta-Alanine. L-Aspartate <=> beta-Alanine + CO2 (R00489, EC 4.1.1.11, 4.1.1.15). Catalysed by glutamate decarboxylase: GAD2 (132419902), GAD1 (132428126), 132435771; sulfinoalanine decarboxylase / aspartate 1-decarboxylase: GADL1 (132431609), CSAD (132433718).
* Malonyl-CoA => Acetyl-CoA. Malonyl-CoA <=> Acetyl-CoA + CO2 (R00233, EC 4.1.1.9). Catalysed by malonyl-CoA decarboxylase: MLYCD (132417329).
* Spermine => Spermidine + 3-Aminopropanal. Spermine + Oxygen + H2O <=> Spermidine + 3-Aminopropanal + Hydrogen peroxide (R09076, EC 1.5.3.16). Catalysed by spermine oxidase: SMOX (132437769).
* 3-Aminopropanal => beta-Alanine. 3-Aminopropanal + NAD+ + H2O <=> beta-Alanine + NADH + H+ (R00904, EC 1.2.1.3, 1.2.1.5). Catalysed by aldehyde dehydrogenase (NAD+): ALDH3A2 (132414154), ALDH1B1 (132427231), ALDH2 (132435920); aldehyde dehydrogenase (NAD(P)+): ALDH3A1 (132415082), 132429299, ALDH3B1 (132430136); aldehyde dehydrogenase family 9 member A1: ALDH9A1 (132439008); aldehyde dehydrogenase family 7 member A1: ALDH7A1 (132423325).
* 4-Aminobutyraldehyde => 4-Aminobutanoate. 4-Aminobutyraldehyde + NAD+ + H2O <=> 4-Aminobutanoate + NADH + H+ (R02549, EC 1.2.1.3). Catalysed by aldehyde dehydrogenase (NAD+): ALDH3A2, ALDH1B1, ALDH2; aldehyde dehydrogenase family 9 member A1: ALDH9A1; aldehyde dehydrogenase family 7 member A1: ALDH7A1.
* 1,3-Diaminopropane => 3-Aminopropanal. 1,3-Diaminopropane + Oxygen + H2O <=> 3-Aminopropanal + Ammonia + Hydrogen peroxide (R03139, EC 1.4.3.21). Catalysed by primary-amine oxidase: 132414664, AOC2 (132414665).

[Modules complete in this genome]
* Pyrimidine degradation, uracil => beta-alanine, thymine => 3-aminoisobutanoate (M00046)
